Gut microbiome atlas model msp_1870: Lysine degradation
Organism: unclassified Odoribacteraceae (metagenomic species pangenome msp_1870)
5 reactions.
The model file names no subsystems; reactions are grouped by the subsystem or pathway that their identifiers have in BiGG, VMH, KEGG or MetaCyc, so a group may be only a fragment of its pathway.

1. L-Lysine 2,3-aminomutase, EC 5.4.3.2
   L-Lysine <=> L-beta-Lysine  (cytosol)

2. (3S)-3,6-Diaminohexanoate 5,6-aminomutase, EC 5.4.3.3
   L-beta-Lysine <=> (3S,5S)-3,5-Diaminocaproate  (cytosol)

3. Butanoyl-CoA:acetoacetate CoA-transferase, EC 2.8.3.9
   Butyryl-CoA + Acetoacetate <=> Butyrate + Acetoacetyl-CoA  (cytosol)

4. L-3-Aminobutyryl-CoA ammonia-lyase, EC 4.3.1.14
   L-3-Aminobutyryl-CoA => NH3 + Crotonyl-CoA  (cytosol)

5. 5,10-Methylenetetrahydrofolate:glycine hydroxymethyltransferase, EC 2.1.2.1, 4.1.2.-
   Glycine + 4-Trimethylammoniobutanal <=> 3-Hydroxy-N6,N6,N6-trimethyl-L-lysine  (cytosol)